# Pyrimidine metabolism - Halomonas elongata
KEGG pathway hel00240
Organism: Halomonas elongata (Prokaryotes > Bacteria > other Gammaproteobacteria > Halomonas)
Genes are placed on KEGG's reference pathway by orthology. The organism may not use every step.
Class: Metabolism > Nucleotide metabolism

Pyrimidine deoxyribonucleotide biosynthesis, UDP => dTTP (module M00938, complete in this genome)
1. UDP => dUDP. dUDP + Thioredoxin disulfide + H2O <=> Thioredoxin + UDP (R02018, EC 1.17.4.1). Catalysed by ribonucleoside-diphosphate reductase alpha chain: nrdA (HELO_3889), nrdE (HELO_4433); ribonucleoside-diphosphate reductase beta chain: nrdB (HELO_3890), nrdF (HELO_4434).
2. dUDP <=> dUTP. ATP + dUDP <=> ADP + dUTP (R02331, EC 2.7.4.6). Catalysed by nucleoside-diphosphate kinase: ndk (HELO_1391).
3. dUTP => dUMP. dUTP + H2O <=> dUMP + Diphosphate (R02100, EC 3.6.1.23). Catalysed by dUTP diphosphatase: dut (HELO_3828).
4. dUMP => dTMP. dUMP + 5,10-Methylenetetrahydrofolate <=> Dihydrofolate + dTMP (R02101, EC 2.1.1.45). Catalysed by thymidylate synthase: thyA (HELO_1701).
5. dTMP => dTDP. ATP + dTMP <=> ADP + dTDP (R02094, EC 2.7.4.9). Catalysed by dTMP kinase: tmk (HELO_2003).
6. dTDP <=> dTTP. ATP + dTDP <=> ADP + dTTP (R02093, EC 2.7.4.6). Catalysed by nucleoside-diphosphate kinase: ndk.

Pyrimidine ribonucleotide biosynthesis, UMP => UDP/UTP,CDP/CTP (module M00052, complete in this genome)
1. UMP <=> UDP. ATP + UMP <=> ADP + UDP (R00158, EC 2.7.4.22). Catalysed by uridylate kinase: pyrH (HELO_3802).
2. UDP <=> UTP. ATP + UDP <=> ADP + UTP (R00156, EC 2.7.4.6). Catalysed by nucleoside-diphosphate kinase: ndk.
3. UTP => CTP. ATP + UTP + Ammonia <=> ADP + Orthophosphate + CTP (R00571, EC 6.3.4.2). Catalysed by CTP synthase: pyrG (HELO_3751). Alternatively: ATP + UTP + L-Glutamine + H2O <=> ADP + Orthophosphate + CTP + L-Glutamate (R00573, EC 6.3.4.2). Catalysed by CTP synthase: pyrG.
4. CTP <=> CDP. ATP + CDP <=> ADP + CTP (R00570, EC 2.7.4.6). Catalysed by nucleoside-diphosphate kinase: ndk.

Deoxyribonucleotide biosynthesis, ADP/GDP/CDP/UDP => dATP/dGTP/dCTP/dUTP (module M00053, complete in this genome)
1. ADP => dADP. dADP + Thioredoxin disulfide + H2O <=> Thioredoxin + ADP (R02017, EC 1.17.4.1). Catalysed by ribonucleoside-diphosphate reductase alpha chain: nrdA, nrdE; ribonucleoside-diphosphate reductase beta chain: nrdB, nrdF.
2. dADP => dATP. ATP + dADP <=> ADP + dATP (R01137, EC 2.7.4.6). Catalysed by nucleoside-diphosphate kinase: ndk.
3. New starting compound: GDP => dGDP. dGDP + Thioredoxin disulfide + H2O <=> GDP + Thioredoxin (R02019, EC 1.17.4.1). Catalysed by ribonucleoside-diphosphate reductase alpha chain: nrdA, nrdE; ribonucleoside-diphosphate reductase beta chain: nrdB, nrdF.
4. dGDP => dGTP. ATP + dGDP <=> ADP + dGTP (R01857, EC 2.7.4.6). Catalysed by nucleoside-diphosphate kinase: ndk.
5. New starting compound: CDP => dCDP. dCDP + Thioredoxin disulfide + H2O <=> Thioredoxin + CDP (R02024, EC 1.17.4.1). Catalysed by ribonucleoside-diphosphate reductase alpha chain: nrdA, nrdE; ribonucleoside-diphosphate reductase beta chain: nrdB, nrdF.
6. dCDP <=> dCTP. ATP + dCDP <=> ADP + dCTP (R02326, EC 2.7.4.6). Catalysed by nucleoside-diphosphate kinase: ndk.
7. New starting compound: UDP => dUDP. Reaction R02018 (nrdA, nrdE, nrdB, nrdF), as in step 1 of module M00938.
8. dUDP <=> dUTP. Reaction R02331 (ndk), as in step 2 of module M00938.

De novo pyrimidine biosynthesis, glutamine (+ PRPP) => UMP (module M00051, partly present)
1. L-Glutamine => Carbamoyl phosphate. 2 ATP + L-Glutamine + HCO3- + H2O <=> 2 ADP + Orthophosphate + L-Glutamate + Carbamoyl phosphate (R00575, EC 6.3.5.5). Catalysed by carbamoyl-phosphate synthase large subunit: carB (HELO_4148); carbamoyl-phosphate synthase small subunit: carA (HELO_4149).
2. Carbamoyl phosphate => N-Carbamoyl-L-aspartate. Carbamoyl phosphate + L-Aspartate <=> Orthophosphate + N-Carbamoyl-L-aspartate (R01397, EC 2.1.3.2). Catalysed by aspartate carbamoyltransferase catalytic subunit: pyrB (HELO_1062).
3. N-Carbamoyl-L-aspartate <=> (S)-Dihydroorotate. (S)-Dihydroorotate + H2O <=> N-Carbamoyl-L-aspartate (R01993, EC 3.5.2.3). Catalysed by dihydroorotase: pyrC (HELO_2340).
4. (S)-Dihydroorotate <=> Orotate. (S)-Dihydroorotate + Quinone <=> Orotate + Hydroquinone (R01868, EC 1.3.5.2). Catalysed by dihydroorotate dehydrogenase: pyrD (HELO_3047).
5. Orotate + 5-Phospho-alpha-D-ribose 1-diphosphate <=> Orotidine 5'-phosphate. Orotidine 5'-phosphate + Diphosphate <=> Orotate + 5-Phospho-alpha-D-ribose 1-diphosphate (R01870, EC 2.4.2.10). Catalysed by orotate phosphoribosyltransferase: pyrE (HELO_4393).
6. Orotidine 5'-phosphate => UMP. Orotidine 5'-phosphate <=> UMP + CO2 (R00965, EC 4.1.1.23). Catalysed by orotidine-5'-phosphate decarboxylase: pyrF (HELO_2870).

Further reactions
3-Ureidopropionate => beta-Alanine. 3-Ureidopropionate + H2O <=> beta-Alanine + CO2 + Ammonia (R00905, EC 3.5.1.6). Catalysed by beta-ureidopropionase / N-carbamoyl-L-amino-acid hydrolase: HELO_3264, HELO_3919.
(R)-3-Ureidoisobutyrate => (R)-3-Amino-2-methylpropanoate. (R)-3-Ureidoisobutyrate + H2O <=> (R)-3-Amino-2-methylpropanoate + CO2 + Ammonia (R04666, EC 3.5.1.6). Catalysed by beta-ureidopropionase / N-carbamoyl-L-amino-acid hydrolase: HELO_3264, HELO_3919.
Uracil => UMP. UMP + Diphosphate <=> Uracil + 5-Phospho-alpha-D-ribose 1-diphosphate (R00966, EC 2.4.2.9). Catalysed by uracil phosphoribosyltransferase: upp (HELO_2991).
UMP => Uridine. UMP + H2O <=> Uridine + Orthophosphate (R00963, EC 3.1.3.5). Catalysed by 5'/3'-nucleotidase: surE (HELO_3614).
UMP => Uracil. UMP + H2O <=> Uracil + D-Ribose 5-phosphate (R12955, EC 3.2.2.10). Catalysed by pyrimidine/purine-5'-nucleotide nucleosidase: ygdH (HELO_2524).
dUMP => dUDP. ATP + dUMP <=> ADP + dUDP (R02098, EC 2.7.4.9). Catalysed by dTMP kinase: tmk.
dUMP => Deoxyuridine. dUMP + H2O <=> Deoxyuridine + Orthophosphate (R02102, EC 3.1.3.5, 3.1.3.89). Catalysed by 5'/3'-nucleotidase: surE; 5'-nucleotidase: yfdR (HELO_4026).
Deoxyuridine <=> Uracil. Deoxyuridine + Orthophosphate <=> Uracil + 2-Deoxy-D-ribose 1-phosphate (R02484, EC 2.4.2.4). Catalysed by thymidine phosphorylase: deoA (HELO_3160).
dTMP => Thymidine. dTMP + H2O <=> Thymidine + Orthophosphate (R01569, EC 3.1.3.5, 3.1.3.89). Catalysed by 5'/3'-nucleotidase: surE; 5'-nucleotidase: yfdR.
dTMP => Thymine. dTMP + H2O <=> Thymine + 2-Deoxy-D-ribose 1-phosphate (R12956, EC 3.2.2.10). Catalysed by pyrimidine/purine-5'-nucleotide nucleosidase: ygdH.
Thymidine <=> Thymine + 2-Deoxy-D-ribose 1-phosphate. Thymidine + Orthophosphate <=> Thymine + 2-Deoxy-D-ribose 1-phosphate (R01570, EC 2.4.2.4). Catalysed by thymidine phosphorylase: deoA.
dTTP => dTMP. dTTP + H2O <=> dTMP + Diphosphate (R11323, EC 3.6.1.9, 3.6.1.-). Catalysed by nucleoside triphosphate diphosphatase: mazG (HELO_3011); nucleoside triphosphate pyrophosphatase: yhdE (HELO_1913).
UTP => UMP. UTP + H2O <=> UMP + Diphosphate (R00662, EC 3.6.1.9, 3.6.1.-). Catalysed by nucleoside triphosphate diphosphatase: mazG; nucleoside triphosphate pyrophosphatase: yhdE.
UTP => dUTP. UTP + Formate <=> dUTP + CO2 + H2O (R11635, EC 1.1.98.6). Catalysed by ribonucleoside-triphosphate reductase (formate): HELO_1639.
CTP => CMP. CTP + H2O <=> CMP + Diphosphate (R00515, EC 3.6.1.9, 3.6.1.-). Catalysed by nucleoside triphosphate diphosphatase: mazG; nucleoside triphosphate pyrophosphatase: yhdE.
CMP => Cytosine. CMP + H2O <=> Cytosine + D-Ribose 5-phosphate (R00510, EC 3.2.2.10). Catalysed by pyrimidine/purine-5'-nucleotide nucleosidase: ygdH.
Cytosine => Uracil. Cytosine + H2O <=> Uracil + Ammonia (R00974, EC 3.5.4.1). Catalysed by cytosine/creatinine deaminase: HELO_1770.
CMP => Cytidine. CMP + H2O <=> Cytidine + Orthophosphate (R00511, EC 3.1.3.5). Catalysed by 5'/3'-nucleotidase: surE.
CMP <=> CDP. ATP + CMP <=> ADP + CDP (R00512, EC 2.7.4.25). Catalysed by CMP/dCMP kinase: cmk (HELO_2717).
dCMP => Deoxycytidine. dCMP + H2O <=> Deoxycytidine + Orthophosphate (R01664, EC 3.1.3.5, 3.1.3.89). Catalysed by 5'/3'-nucleotidase: surE; 5'-nucleotidase: yfdR.
dCMP <=> dCDP. ATP + dCMP <=> ADP + dCDP (R01665, EC 2.7.4.25). Catalysed by CMP/dCMP kinase: cmk.
2'-Deoxy-5-hydroxymethylcytidine-5'-diphosphate => 2'-Deoxy-5-hydroxymethylcytidine-5'-triphosphate. 2'-Deoxy-5-hydroxymethylcytidine-5'-diphosphate + ATP <=> 2'-Deoxy-5-hydroxymethylcytidine-5'-triphosphate + ADP (R00139, EC 2.7.4.6). Catalysed by nucleoside-diphosphate kinase: ndk.
Deoxycytidine => Deoxyuridine. Deoxycytidine + H2O <=> Deoxyuridine + Ammonia (R02485, EC 3.5.4.5). Catalysed by cytidine deaminase: cdd (HELO_3163), HELO_2306K.
dCTP => dUTP. dCTP + H2O <=> dUTP + Ammonia (R02325, EC 3.5.4.13). Catalysed by dCTP deaminase: dcd (HELO_2288).
Cytidine => Uridine. Cytidine + H2O <=> Uridine + Ammonia (R01878, EC 3.5.4.5). Catalysed by cytidine deaminase: cdd, HELO_2306K.
CTP => dCTP. CTP + Formate <=> dCTP + CO2 + H2O (R11636, EC 1.1.98.6). Catalysed by ribonucleoside-triphosphate reductase (formate): HELO_1639.
5-Methylcytosine => Thymine. 5-Methylcytosine + H2O <=> Thymine + Ammonia (R01411, EC 3.5.4.1). Catalysed by cytosine/creatinine deaminase: HELO_1770.
3'-UMP => Uridine. 3'-UMP + H2O <=> Uridine + Orthophosphate (R01877, EC 3.1.3.6). Catalysed by 5'/3'-nucleotidase: surE.
3'-CMP => Cytidine. 3'-CMP + H2O <=> Cytidine + Orthophosphate (R02370, EC 3.1.3.6). Catalysed by 5'/3'-nucleotidase: surE.

Modules complete in this genome
Pyrimidine ribonucleotide biosynthesis, UMP => UDP/UTP,CDP/CTP (M00052)
Deoxyribonucleotide biosynthesis, ADP/GDP/CDP/UDP => dATP/dGTP/dCTP/dUTP (M00053)
Pyrimidine deoxyribonucleotide biosynthesis, UDP => dTTP (M00938)
